Protein lipoylation via exogenous pathway in Rotaria socialis

Class: Protein modification. Proteins placed by automatic annotation (unreviewed entries).

Sub-pathway: protein N(6)-(lipoyl)lysine from lipoate
Step 1 of 2: lipoate--protein ligase (EC 6.3.1.20). Genes: UJA718_LOCUS9719 (A0A817Q2Y6)
  L-lysyl-[lipoyl-carrier protein] + (R)-lipoate + ATP = N(6)-[(R)-lipoyl]-L-lysyl-[lipoyl-carrier protein] + AMP + diphosphate + H(+) [RHEA:49288]

Not placed at a step:
Other members. Genes: UJA718_LOCUS10320 (A0A818JRP9)
